A KEGG organism pathway
Organism: Proteiniphilum saccharofermentans (Prokaryotes > Bacteria > Bacteroidota > Proteiniphilum)
Genes are placed on KEGG's reference pathway by orthology. The organism may not use every step.

Reaction sequence 1
Step 1: (S)-Malate <=> Pyruvate + CO2. (S)-Malate + NADP+ <=> Pyruvate + CO2 + NADPH + H+ (R00216, EC 1.1.1.40). Catalysed by malate dehydrogenase (oxaloacetate-decarboxylating)(NADP+): maeB (PSM36_2354).
Step 2: Pyruvate => Phosphoenolpyruvate. ATP + Pyruvate + Orthophosphate <=> AMP + Phosphoenolpyruvate + Diphosphate (R00206, EC 2.7.9.1). Catalysed by pyruvate, orthophosphate dikinase: ppdK (PSM36_0439).

Reaction sequence 2 (genes listed for only part of it)
Step 1: CO2 + D-Ribulose 1,5-bisphosphate => 3-Phospho-D-glycerate. Reaction R00024. No gene is listed for this step.
Step 2: 3-Phospho-D-glycerate => 3-Phospho-D-glyceroyl phosphate. ATP + 3-Phospho-D-glycerate <=> ADP + 3-Phospho-D-glyceroyl phosphate (R01512, EC 2.7.2.3). Catalysed by phosphoglycerate kinase: pgk (PSM36_0542).
Step 3: 3-Phospho-D-glyceroyl phosphate => D-Glyceraldehyde 3-phosphate. D-Glyceraldehyde 3-phosphate + Orthophosphate + NAD+ <=> 3-Phospho-D-glyceroyl phosphate + NADH + H+ (R01061, EC 1.2.1.12). Catalysed by glyceraldehyde 3-phosphate dehydrogenase (phosphorylating): PSM36_1521.
Step 4: D-Glyceraldehyde 3-phosphate <=> Glycerone phosphate (R01015, EC 5.3.1.1). Catalysed by triosephosphate isomerase (TIM): tpiA (PSM36_2406).
Step 5: D-Glyceraldehyde 3-phosphate + Glycerone phosphate => D-Fructose 1,6-bisphosphate. D-Fructose 1,6-bisphosphate <=> Glycerone phosphate + D-Glyceraldehyde 3-phosphate (R01068, EC 4.1.2.13). Catalysed by fructose-bisphosphate aldolase, class II: fba (PSM36_1889); fructose-bisphosphate aldolase, class I: fbaB (PSM36_0641).
Step 6: D-Fructose 1,6-bisphosphate => D-Fructose 6-phosphate. Reaction R00762. No gene is listed for this step.
Step 7: D-Fructose 6-phosphate + D-Glyceraldehyde 3-phosphate <=> D-Erythrose 4-phosphate + D-Xylulose 5-phosphate (R01067, EC 2.2.1.1). Catalysed by transketolase: PSM36_1170.
Step 8: D-Erythrose 4-phosphate + Glycerone phosphate => Sedoheptulose 1,7-bisphosphate. Sedoheptulose 1,7-bisphosphate <=> Glycerone phosphate + D-Erythrose 4-phosphate (R01829, EC 4.1.2.13). Catalysed by fructose-bisphosphate aldolase, class II: fba; fructose-bisphosphate aldolase, class I: fbaB.
Step 9: From the product of step 7: D-Erythrose 4-phosphate + D-Fructose 6-phosphate => Sedoheptulose 7-phosphate + D-Glyceraldehyde 3-phosphate. Sedoheptulose 7-phosphate + D-Glyceraldehyde 3-phosphate <=> D-Erythrose 4-phosphate + D-Fructose 6-phosphate (R08575, EC 2.2.1.2). Catalysed by transaldolase: tal (PSM36_2176).
Step 10: From the product of step 8: Sedoheptulose 1,7-bisphosphate => Sedoheptulose 7-phosphate. Reaction R01845. No gene is listed for this step.
Step 11: Sedoheptulose 7-phosphate + D-Glyceraldehyde 3-phosphate <=> D-Ribose 5-phosphate + D-Xylulose 5-phosphate (R01641, EC 2.2.1.1). Catalysed by transketolase: PSM36_1170.
Step 12: D-Ribose 5-phosphate <=> D-Ribulose 5-phosphate (R01056, EC 5.3.1.6). Catalysed by ribose 5-phosphate isomerase B: PSM36_1171.
Step 13: From the product of step 11: D-Xylulose 5-phosphate => D-Ribulose 5-phosphate. D-Ribulose 5-phosphate <=> D-Xylulose 5-phosphate (R01529, EC 5.1.3.1). Catalysed by ribulose-phosphate 3-epimerase: rpe (PSM36_0363).
Step 14: D-Ribulose 5-phosphate => D-Ribulose 1,5-bisphosphate. Reaction R01523. No gene is listed for this step.

Further reactions
  Oxaloacetate => (S)-Malate. (S)-Malate + NAD+ <=> Oxaloacetate + NADH + H+ (R00342, EC 1.1.1.37). Catalysed by malate dehydrogenase: mdh (PSM36_2514).
  Oxaloacetate => Phosphoenolpyruvate. ATP + Oxaloacetate <=> ADP + Phosphoenolpyruvate + CO2 (R00341, EC 4.1.1.49). Catalysed by phosphoenolpyruvate carboxykinase (ATP): pckA (PSM36_3393).

Name of this pathway: Carbon fixation in photosynthetic organisms - Proteiniphilum saccharofermentans
KEGG pathway psac00710
Class: Metabolism > Energy metabolism

Modules complete in this genome
  CAM (Crassulacean acid metabolism), light (M00169)
